1-deoxy-D-xylulose 5-phosphate biosynthesis in Arthrobacter nitrophenolicus

Class: Metabolic intermediate biosynthesis. Proteins placed by automatic annotation (unreviewed entries).

Sub-pathway: 1-deoxy-D-xylulose 5-phosphate from D-glyceraldehyde 3-phosphate and pyruvate
Step 1 of 1: 1-deoxy-D-xylulose-5-phosphate synthase (EC 2.2.1.7). Genes: dxs (G205_12515, L8TRM5)
  D-glyceraldehyde 3-phosphate + pyruvate + H(+) = 1-deoxy-D-xylulose 5-phosphate + CO2 [RHEA:12605]
